A KEGG organism pathway
Organism: Anaeromicropila herbilytica (Prokaryotes > Bacteria > Clostridia > Anaeromicropila)
Projected from a reference pathway through KEGG orthologs, so not all of it need apply to this organism.

Reactions
- 7,8-Dihydroneopterin 3'-triphosphate => Dihydroneopterin phosphate. 7,8-Dihydroneopterin 3'-triphosphate + H2O <=> Dihydroneopterin phosphate + Diphosphate (R04638, EC 3.6.1.67). Catalysed by dihydroneopterin triphosphate diphosphatase: ntpA (bsdtb5_22070).
- Dihydropteroate => Dihydrofolate. ATP + Dihydropteroate + L-Glutamate <=> ADP + Orthophosphate + Dihydrofolate (R02237, EC 6.3.2.12, 6.3.2.17). Catalysed by dihydrofolate synthase / folylpolyglutamate synthase: folC (bsdtb5_15980).
- Dihydrofolate <=> Tetrahydrofolate. Tetrahydrofolate + NAD+ <=> Dihydrofolate + NADH + H+ (R00936, EC 1.5.1.3). Catalysed by dihydrofolate reductase: folA (bsdtb5_14300).
- Dihydrofolate <=> Tetrahydrofolate. Tetrahydrofolate + NADP+ <=> Dihydrofolate + NADPH + H+ (R00939, EC 1.5.1.3). Catalysed by dihydrofolate reductase: folA.
- 7-Carboxy-7-carbaguanine => 7-Cyano-7-carbaguanine. 2 ATP + Ammonia + 7-Carboxy-7-carbaguanine <=> 2 AMP + 2 Diphosphate + 7-Cyano-7-carbaguanine (R09978, EC 6.3.4.20). Catalysed by 7-cyano-7-deazaguanine synthase: bsdtb5_37700.
- 7-Cyano-7-carbaguanine => 7-Aminomethyl-7-carbaguanine. 7-Aminomethyl-7-carbaguanine + 2 NADP+ <=> 7-Cyano-7-carbaguanine + 2 NADPH + 2 H+ (R07605, EC 1.7.1.13). Catalysed by 7-cyano-7-deazaguanine reductase: queF (bsdtb5_37720).
- Dihydrofolate <=> Folate. Dihydrofolate + NAD+ <=> Folate + NADH + H+ (R02235, EC 1.5.1.3). Catalysed by dihydrofolate reductase: folA.
- Folate => Tetrahydrofolate. Tetrahydrofolate + 2 NAD+ <=> Folate + 2 NADH + 2 H+ (R00937, EC 1.5.1.3). Catalysed by dihydrofolate reductase: folA.
- Tetrahydrofolate <=> THF-L-glutamate. ATP + Tetrahydrofolate + L-Glutamate <=> ADP + Orthophosphate + THF-L-glutamate (R00942, EC 6.3.2.17). Catalysed by dihydrofolate synthase / folylpolyglutamate synthase: folC.
- Folate => Tetrahydrofolate. Tetrahydrofolate + 2 NADP+ <=> Folate + 2 NADPH + 2 H+ (R00940, EC 1.5.1.3). Catalysed by dihydrofolate reductase: folA.
- Dihydrofolate <=> Folate. Dihydrofolate + NADP+ <=> Folate + NADPH + H+ (R02236, EC 1.5.1.3). Catalysed by dihydrofolate reductase: folA.
- 7,8-Dihydrobiopterin => Tetrahydrobiopterin. Tetrahydrobiopterin + NADP+ <=> 7,8-Dihydrobiopterin + NADPH + H+ (R11765, EC 1.5.1.3). Catalysed by dihydrofolate reductase: folA.
- THF-polyglutamate <=> THF-polyglutamate. ATP + THF-polyglutamate(n) + L-Glutamate <=> ADP + Orthophosphate + THF-polyglutamate(n+1) (R04241, EC 6.3.2.17). Catalysed by dihydrofolate synthase / folylpolyglutamate synthase: folC.

Name of this pathway: Folate biosynthesis - Anaeromicropila herbilytica
KEGG pathway ahb00790
Class: Metabolism > Metabolism of cofactors and vitamins
